Organism: Sorghum bicolor
Source: MapMan bin assignment (PLAZA 5.0)

Phosphate signalling (8):
LOC110431636, LOC110431657, LOC110432823, LOC8065074, LOC8071656, LOC8075458, LOC8077061, LOC8079696

Phosphate (18):
- LOC8067767 (probable inorganic phosphate transporter 1-4)
- LOC8075043 (SEC12-like protein 1)
- LOC8085471 (probable inorganic phosphate transporter 1-12)
- LOC8083438 (putative inorganic phosphate transporter 1-13)
- LOC8072930 (phosphate transporter PHO1-3)
- LOC8070461 (phosphate transporter PHO1-1)
- LOC8078266 (probable inorganic phosphate transporter 1-10)
- LOC8085470 (inorganic phosphate transporter 1-2)
- LOC8071389 (probable inorganic phosphate transporter 1-8)
- LOC8054833 (inorganic phosphate transporter 1-6)
- LOC110434043 (probable inorganic phosphate transporter 1-3)
- LOC8057927 (probable inorganic phosphate transporter 1-4)
- LOC8067762 (putative inorganic phosphate transporter 1-13)
- LOC8081238 (SEC12-like protein 1)
- LOC8071390 (probable inorganic phosphate transporter 1-3)
- Sobic.001G513400
- LOC8056420 (phosphate transporter PHO1-2)
- LOC8058264 (inorganic phosphate transporter 1-11)

Phosphate homeostasis (4):
LOC8057222, LOC8070404, LOC8074431, LOC8074577

MapMan bin: Nutrient uptake > phosphorus assimilation
Identifier: 25.3
Parent bin: Nutrient uptake
Child terms with annotated genes: Nutrient uptake > phosphorus assimilation > phosphate signalling (8); Nutrient uptake > phosphorus assimilation > phosphate uptake (18); Nutrient uptake > phosphorus assimilation > phosphate homeostasis (4)
